Organism: Anatilimnocola aggregata. Proteins placed by automatic annotation (unreviewed entries).

Sub-pathway: 1-deoxy-D-xylulose 5-phosphate from D-glyceraldehyde 3-phosphate and pyruvate
Step 1 of 1: 1-deoxy-D-xylulose-5-phosphate synthase (EC 2.2.1.7). Genes: dxs (ETAA8_43110, A0A517YG52)
  D-glyceraldehyde 3-phosphate + pyruvate + H(+) = 1-deoxy-D-xylulose 5-phosphate + CO2 [RHEA:12605]

Pathway: 1-deoxy-D-xylulose 5-phosphate biosynthesis (metabolic intermediate biosynthesis) in Anatilimnocola aggregata.
